Vesicle trafficking > post-Golgi trafficking > clathrin coated vesicle (CCV) machinery > AP-4 vacuole cargo adaptor complex > medium subunit mu (AP4M)
Davidia involucrata, MapMan bin assignment (PLAZA 5.0)

Identifier: 22.3.1.5.3
Parent bin: Vesicle trafficking > post-Golgi trafficking > clathrin coated vesicle (CCV) machinery > AP-4 vacuole cargo adaptor complex

Genes assigned to this bin (2):
- Dinv42622
- Dinv44852
